# RNA processing > pre-mRNA splicing > U12-type-intron-specific minor spliceosome > U11/U12 small nuclear ribonucleoprotein particle (snRNP)

Organism: Physcomitrium patens
Source: MapMan bin assignment (PLAZA 5.0)

RNA processing > pre-mRNA splicing > U12-type-intron-specific minor spliceosome > U11/U12 small nuclear ribonucleoprotein particle (snRNP) > protein factor (U11/U12-20K) (1):
LOC112295380

RNA processing > pre-mRNA splicing > U12-type-intron-specific minor spliceosome > U11/U12 small nuclear ribonucleoprotein particle (snRNP) > protein factor (U11/U12-25K) (3):
- LOC112272800 (U11/U12 small nuclear ribonucleoprotein 25 kDa protein)
- LOC112274067 (U11/U12 small nuclear ribonucleoprotein 25 kDa protein)
- LOC112295480 (U11/U12 small nuclear ribonucleoprotein 25 kDa protein)

RNA processing > pre-mRNA splicing > U12-type-intron-specific minor spliceosome > U11/U12 small nuclear ribonucleoprotein particle (snRNP) > RNA chaperone (U11/U12-31K) (1):
LOC112295288

RNA processing > pre-mRNA splicing > U12-type-intron-specific minor spliceosome > U11/U12 small nuclear ribonucleoprotein particle (snRNP) > protein factor (U11/U12-65K) (2):
LOC112277220 LOC112282157

Identifier: 16.2.4.2
Parent bin: RNA processing > pre-mRNA splicing > U12-type-intron-specific minor spliceosome
Child terms with annotated genes: RNA processing > pre-mRNA splicing > U12-type-intron-specific minor spliceosome > U11/U12 small nuclear ribonucleoprotein particle (snRNP) > protein factor (U11/U12-20K) (1); RNA processing > pre-mRNA splicing > U12-type-intron-specific minor spliceosome > U11/U12 small nuclear ribonucleoprotein particle (snRNP) > protein factor (U11/U12-25K) (3); RNA processing > pre-mRNA splicing > U12-type-intron-specific minor spliceosome > U11/U12 small nuclear ribonucleoprotein particle (snRNP) > RNA chaperone (U11/U12-31K) (1); RNA processing > pre-mRNA splicing > U12-type-intron-specific minor spliceosome > U11/U12 small nuclear ribonucleoprotein particle (snRNP) > protein factor (U11/U12-65K) (2)
